CTP biosynthesis via de novo pathway in Halobacterium bonnevillei

Class: Pyrimidine metabolism. Proteins placed by automatic annotation (unreviewed entries).

Sub-pathway: UDP from UMP (UMPK route)
Step 1 of 1: UMP kinase (EC 2.7.4.22). Genes: pyrH (GRX66_13110, A0A6B0SIH2)
  UMP + ATP = UDP + ADP [RHEA:24400]

Sub-pathway: CTP from UDP
Step 2 of 2: CTP synthase (glutamine hydrolyzing) (EC 6.3.4.2). Genes: pyrG (GRX66_15165, A0A6B0SKX5)
  UTP + L-glutamine + ATP + H2O = CTP + L-glutamate + ADP + phosphate + 2 H(+) [RHEA:26426]
  L-glutamine + H2O = L-glutamate + NH4(+) [RHEA:15889]
  UTP + NH4(+) + ATP = CTP + ADP + phosphate + 2 H(+) [RHEA:16597]
